Cobalamine/B12 biosynthesis in Paraoerskovia sediminicola NBRC 108565

Genome GCF_030296575.1 (Actinomycetota); 2 of 24 orthologous groups present.

- CysG, Uroporphyrinogen-III C-methyltransferase (COG0007; EC 2.1.1.107): QUE47_RS03775 (WP_286218628.1, 412 aa)
  uroporphyrinogen III + 2 S-adenosyl-L-methionine = precorrin-2 + 2 S-adenosyl-L-homocysteine + H(+)
- SirB, Sirohydrochlorin ferrochelatase (COG2138; EC 4.99.1.3): QUE47_RS04650 (WP_286218765.1, 272 aa)
  (1) Co-sirohydrochlorin + 2 H(+) = sirohydrochlorin + Co(2+). (2) Co-precorrin-2 + 3 H(+) = precorrin-2 + Co(2+)
Not found in this genome: CobF (COG2243), CobJ (COG1010), CobM (COG2875), CobK (COG2099), CobL (COG2241), CobL (COG2242), CobH (COG2082), CobB (COG1797), CobN (COG1429), CobT2 (COG4547), BtuR (COG2109), PduO (COG2096), CobQ (COG1492), CbiB (COG1270), CobY (COG2266), CobU (COG2087), CobS (COG0368), CbiK (COG4822), CbiG (COG2073), CbiD (COG1903), CobT (COG2038), CbiZ (COG1865)
